A KEGG organism pathway
Organism: Frondihabitans sucicola (Prokaryotes > Bacteria > Actinomycetota > Frondihabitans)
Projected from a reference pathway through KEGG orthologs, so not all of it need apply to this organism.

## Genes
  GCM10025867_19260: hypothetical protein [K02342; EC 2.7.7.7]
  GCM10025867_28190: 3'-5' exonuclease [K02342; EC 2.7.7.7]
  GCM10025867_50130: hypothetical protein [K02342; EC 2.7.7.7]
  GCM10025867_26930: hypothetical protein [K02337; EC 2.7.7.7]
  GCM10025867_39010: hypothetical protein [K02343; EC 2.7.7.7]
  GCM10025867_38730: DNA polymerase III subunit delta' [K02341; EC 2.7.7.7]
  GCM10025867_31770: DNA polymerase III subunit delta [K02340; EC 2.7.7.7]
  GCM10025867_09280: DNA polymerase III subunit beta [K02338; EC 2.7.7.7]
  GCM10025867_09010: replicative DNA helicase [K02314; EC 5.6.2.3]
  dnaG (GCM10025867_31380): DNA primase [K02316; EC 2.7.7.101]
  GCM10025867_47740: hypothetical protein [K02316; EC 2.7.7.101]
  ssb_1 (GCM10025867_09040): single-stranded DNA-binding protein [K03111]
  GCM10025867_22040: hypothetical protein [K03111]
  ssb_2 (GCM10025867_47140): single-stranded DNA-binding protein [K03111]
  GCM10025867_17210: hypothetical protein [K03469; EC 3.1.26.4]
  GCM10025867_47470: hypothetical protein [K03469; EC 3.1.26.4]
  GCM10025867_50980: hypothetical protein [K03469; EC 3.1.26.4]
  rnhB (GCM10025867_34140): ribonuclease [K03470; EC 3.1.26.4]
  GCM10025867_28710: hypothetical protein [K02335; EC 2.7.7.7]
  ligA1 (GCM10025867_21290): DNA ligase 1 [K01972; EC 6.5.1.2]

Name of this pathway: DNA replication - Frondihabitans sucicola
KEGG pathway fsb03030
Class: Genetic Information Processing > Replication and repair

A complex network of interacting proteins and enzymes is required for DNA replication. Generally, DNA replication follows a multistep enzymatic pathway. At the DNA replication fork, a DNA helicase (DnaB or MCM complex) precedes the DNA synthetic machinery and unwinds the duplex parental DNA in cooperation with the SSB or RPA. On the leading strand, replication occurs continuously in a 5 to 3 direction, whereas on the lagging strand, DNA replication occurs discontinuously by synthesis and joining of short Okazaki fragments. In prokaryotes, the leading strand replication apparatus consists of a DNA polymerase (pol III core), a sliding clamp (beta), and a clamp loader (gamma delta complex). The DNA primase (DnaG) is needed to form RNA primers. Normally, during replication of the lagging-strand DNA template, an RNA primer is removed either by an RNase H or by the 5 to 3 exonuclease activity of DNA pol I, and the DNA ligase joins the Okazaki fragments. In eukaryotes, three DNA polymerases (alpha, delta, and epsilon) have been identified. DNA primase forms a permanent complex with DNA polymerase alpha. PCNA and RFC function as a clamp and a clamp loader. FEN 1 and RNase H1 remove the RNA from the Okazaki fragments and DNA ligase I joins the DNA.
